Cysteine biosynthesis in Hydrogenibacillus N12

Genome GCF_019645935.1 (Bacilli); 5 of 8 orthologous groups present.

- MET3, Sulfate adenylyltransferase small subunit (COG2046; EC 2.7.7.4): K2M58_RS09065 (WP_220677297.1, 394 aa)
  sulfate + ATP + H(+) = adenosine 5'-phosphosulfate + diphosphate
- CysH, Phosphoadenylyl sulfate (PAPS) reductase (COG0175; EC 1.8.4.8): K2M58_RS09070 (WP_220678872.1, 232 aa)
  [thioredoxin]-disulfide + sulfite + adenosine 3',5'-bisphosphate + 2 H(+) = [thioredoxin]-dithiol + 3'-phosphoadenylyl sulfate
- CysI, Sulfite reductase beta subunit (hemoprotein) (COG0155; EC 1.8.1.2): K2M58_RS09060 (WP_220677296.1, 590 aa)
  hydrogen sulfide + 3 NADP(+) + 3 H2O = sulfite + 3 NADPH + 4 H(+)
- CysE, Serine acetyltransferase (COG1045; EC 2.3.1.30): K2M58_RS00515 (WP_220677873.1, 250 aa)
  L-serine + acetyl-CoA = O-acetyl-L-serine + CoA
- CysK, Cysteine synthase (COG0031; EC 2.5.1.47): K2M58_RS04045 (WP_220678391.1, 316 aa)
  O-acetyl-L-serine + hydrogen sulfide = L-cysteine + acetate
Not found in this genome: CysN (COG2895), CysC (COG0529), CysJ (COG0369)
